Glycerolipid metabolism - Eubacterium sulci
KEGG pathway euu00561
Organism: Eubacterium sulci (Prokaryotes > Bacteria > Clostridia > unclassified Anaerovoracaceae)
Projected from a reference pathway through KEGG orthologs, so not all of it need apply to this organism.
Class: Metabolism > Lipid metabolism

[Reactions]
* 1-Acyl-sn-glycerol 3-phosphate => Phosphatidate. Phosphatidate + CoA <=> 1-Acyl-sn-glycerol 3-phosphate + Acyl-CoA (R02241, EC 2.3.1.51). Catalysed by 1-acyl-sn-glycerol-3-phosphate acyltransferase: ADJ67_00575.
* Glycerol => sn-Glycerol 3-phosphate. ATP + Glycerol <=> ADP + sn-Glycerol 3-phosphate (R00847, EC 2.7.1.30). Catalysed by glycerol kinase: glpK (ADJ67_02910).
* Acyl phosphate + sn-Glycerol 3-phosphate => 1-Acyl-sn-glycerol 3-phosphate. Acyl phosphate + sn-Glycerol 3-phosphate <=> 1-Acyl-sn-glycerol 3-phosphate + Orthophosphate (R12241, EC 2.3.1.275). Catalysed by acyl phosphate:glycerol-3-phosphate acyltransferase: ADJ67_04020.
* 1,2-Diacyl-sn-glycerol => Phosphatidate. ATP + 1,2-Diacyl-sn-glycerol <=> ADP + Phosphatidate (R02240, EC 2.7.1.107). Catalysed by diacylglycerol kinase (ATP): ADJ67_03980.
* D-Glyceraldehyde <=> D-Glycerate. D-Glyceraldehyde + NAD+ + H2O <=> D-Glycerate + NADH + H+ (R01752, EC 1.2.1.3). Catalysed by aldehyde dehydrogenase (NAD+): ADJ67_02120.
* Acyl-[acyl-carrier protein] => Acyl phosphate. Acyl-[acyl-carrier protein] + Orthophosphate <=> Acyl phosphate + Acyl-carrier protein (R12240, EC 2.3.1.274). Catalysed by phosphate acyltransferase: ADJ67_03995.
